Organism: Terricaulis silvestris 0127 4, genome GCF_009792355.1 (Alphaproteobacteria); 3 of 37 orthologous groups of one pathway present.

- MltE, Lytic murein transglycosylase or regulatory protein (may contain LysM/invasin domain), includes type III secretion system proteins IagB/IpgF/YsaH (COG0741): DSM104635_RS10770 (WP_158766198.1, 685 aa), DSM104635_RS13140 (WP_158766638.1, 528 aa)
- SctN, Flagellar biosynthesis/Type III secretion system ATPase FliI/YscN/InvC/EscN, SctN family (COG1157): DSM104635_RS01975 (WP_158764584.1, 439 aa)
- SctQ, Flagellar biosynthesis/Type III secretion system protein FliN/YscQ/SpaO/HrcQ, SctQ family (COG1886): DSM104635_RS02020 (WP_158764593.1, 107 aa), DSM104635_RS12535 (WP_158766526.1, 84 aa)
Not found in this genome: FlgN (COG3418), LcrH (COG6021), LcrQ (COG6030), SctA (COG6009), SctB (COG6010), SctD (COG6011), SctE (COG5613), SctF (COG6012), SctG (COG3126), SctI (COG6013), SctJ (COG4669), SctK (COG6014), SctL (COG1317), SctO (COG6015), SctP (COG6016), SctR (COG4790), SctS (COG4794), SctT (COG4791), SctU (COG4792), SctV (COG4789), SctW (COG6017), SycN (COG6023), TyeA (COG6024), YlqH (COG2257), YopE (COG6025), YopH (COG5599), YopM (COG4886), YopP (COG6026), YopR (COG6028), YopT (COG6029), YscB (COG6020), YscE (COG6019), YscG (COG6018), YscX (COG6022)

Pathway or system: Type III secretion system.
